MapMan bin: Vesicle trafficking > post-Golgi trafficking > vacuolar protein sorting > lytic vacuole sorting receptor (VSR)
Species: Carica papaya
Database: MapMan bin assignment (PLAZA 5.0)
Identifier: 22.3.3.1
Parent bin: Vesicle trafficking > post-Golgi trafficking > vacuolar protein sorting

Genes assigned to this bin (3):
- Cpa.g.sc86.60
- Cpa.g.sc106.56
- Cpa.g.sc30.91
